# Hematopoietic cell lineage - Chlorocebus sabaeus (green monkey)
KEGG pathway csab04640
Organism: Chlorocebus sabaeus (green monkey) (Eukaryotes > Animals > Mammals > Primates)
Genes are placed on KEGG's reference pathway by orthology. The organism may not use every step.
Class: Organismal Systems > Immune system

Blood-cell development progresses from a hematopoietic stem cell (HSC), which can undergo either self-renewal or differentiation into a multilineage committed progenitor cell: a common lymphoid progenitor (CLP) or a common myeloid progenitor (CMP). A CLP gives rise to the lymphoid lineage of white blood cells or leukocytes-the natural killer (NK) cells and the T and B lymphocytes. A CMP gives rise to the myeloid lineage, which comprises the rest of the leukocytes, the erythrocytes (red blood cells), and the megakaryocytes that produce platelets important in blood clotting. Cells undergoing these differentiation process express a stage- and lineage-specific set of surface markers. Therefore cellular stages are identified by the specific expression patterns of these genes.

## Genes
* IL7R (103215123): interleukin 7 receptor [K05072]
* DNTT (103216324): DNA nucleotidylexotransferase [K00977; EC 2.7.7.31]
* ITGA6 (103217327): integrin subunit alpha 6 [K06485]
* ITGA4 (103217451): integrin subunit alpha 4 [K06483]
* CD9 (103218443): CD9 molecule [K06460]
* CD4 (103218480): CD4 molecule [K06454]
* IL11RA (103219253): interleukin 11 receptor subunit alpha [K05056]
* THPO (103221127): thrombopoietin [K06854]
* ITGA1 (103221277): integrin subunit alpha 1 [K06480]
* ITGA2 (103221285): integrin subunit alpha 2 [K06481]
* MHC-DPB1 (103221682): major histocompatibility complex, class II, DP beta 1 [K06752]
* MHC-DPA1 (103221683): major histocompatibility complex, class II, DP alpha 1 [K06752]
* MHC-DOA (103221684): major histocompatibility complex, class II, DO alpha [K06752]
* MHC-DMA (103221688): HLA class II histocompatibility antigen, DM alpha chain [K06752]
* MHC-DMB (103221689): major histocompatibility complex, class II, DM beta [K06752]
* MHC-DOB (103221695): major histocompatibility complex, class II, DO beta [K06752]
* MHC-DQB1 (103221696): major histocompatibility complex, class II, DQ beta 1 [K06752]
* MHC-DQA1 (103221698): major histocompatibility complex, class II, DQ alpha 1 [K06752]
* 103221700: HLA class II histocompatibility antigen, DRB1-4 beta chain-like [K06752]
* 103221702: HLA class II histocompatibility antigen, DRB1-4 beta chain [K06752]
* MHC-DRA (103221704): major histocompatibility complex, class II, DR alpha [K06752]
* GP1BB (103222996): glycoprotein Ib platelet beta subunit [K06262]
* CD1E (103223791): CD1e molecule [K06448]
* CD1B (103223792): CD1b molecule [K06448]
* CD1C (103223793): CD1c molecule [K06448]
* 103223794: T-cell surface glycoprotein CD1 [K06448]
* CD1D (103223798): CD1d molecule [K06448]
* IL6R (103223920): interleukin 6 receptor [K05055]
* 103224088: uncharacterized LOC103224088 [K06856]
* CD2 (103224135): CD2 molecule [K06449]
* CSF1 (103224269): colony stimulating factor 1 [K05453]
* CSF3R (103225104): colony stimulating factor 3 receptor [K05061]
* 103225866: T-cell surface glycoprotein CD1 [K06448]
* IL6 (103226390): interleukin 6 [K05405]
* CD36 (103226648): CD36 molecule [K06259]
* IL5RA (103227929): interleukin 5 receptor subunit alpha [K05067]
* GP9 (103228081): glycoprotein IX platelet [K06263]
* 103229820: putative V-set and immunoglobulin domain-containing-like protein IGHV4OR15-8 [K06856]
* 103229828: putative V-set and immunoglobulin domain-containing-like protein IGHV4OR15-8 [K06856]
* 103229838: putative V-set and immunoglobulin domain-containing-like protein IGHV4OR15-8 [K06856]
* 103229839: uncharacterized LOC103229839 [K06856]
* 103229845: putative V-set and immunoglobulin domain-containing-like protein IGHV4OR15-8 [K06856]
* 103229849: putative V-set and immunoglobulin domain-containing-like protein IGHV4OR15-8 [K06856]
* 103229850: putative V-set and immunoglobulin domain-containing-like protein IGHV4OR15-8 [K06856]
* 103229864: uncharacterized LOC103229864 [K06856]
* 103229935: uncharacterized LOC103229935 [K06856]
* 103229939: putative V-set and immunoglobulin domain-containing-like protein IGHV4OR15-8 [K06856]
* 103229942: uncharacterized LOC103229942 [K06856]
* 103229943: uncharacterized LOC103229943 [K06856]
* IL4R (103230069): interleukin 4 receptor [K05071]
* CD34 (103230170): CD34 molecule [K06474]
* CR1L (103230172): complement C3b/C4b receptor 1 like [K04011]
* CR2 (103230175): complement C3d receptor 2 [K04012]
* CD55 (103230176): CD55 molecule (Cromer blood group) [K04006]
* 103230281: B-lymphocyte antigen CD19-like [K06465]
* CR1 (103231020): complement C3b/C4b receptor 1 (Knops blood group) [K04011]
* ANPEP (103231162): alanyl aminopeptidase, membrane [K11140; EC 3.4.11.2]
* ITGAM (103231383): integrin subunit alpha M [K06461]
* CD19 (103231655): B-lymphocyte antigen CD19 [K06465]
* IL9R (103232867): interleukin 9 receptor [K05073]
* FCER2 (103233811): Fc fragment of IgE receptor II [K06468]
* EPOR (103233928): erythropoietin receptor [K05079]
* CD22 (103234504): CD22 molecule [K06467]
* CD5 (103234563): CD5 molecule [K06455]
* MS4A1 (103234713): membrane spanning 4-domains A1 [K06466]
* CD37 (103235028): CD37 molecule [K06475]
* FLT3LG (103235035): fms related tyrosine kinase 3 ligand [K05454]
* CD33 (103235122): CD33 molecule [K06473]
* IL11 (103235305): interleukin 11 [K05417]
* KIT (103235672): KIT proto-oncogene receptor tyrosine kinase [K05091; EC 2.7.10.1]
* GYPA (103236316): glycophorin A (MNS blood group) [K06575]
* IL7 (103237005): interleukin 7 [K05431]
* CD44 (103237736): CD44 molecule (Indian blood group) [K06256]
* IL2RA (103237839): interleukin 2 receptor subunit alpha [K05068]
* CD59 (103237990): CD59 molecule [K04008]
* ITGA5 (103238438): integrin subunit alpha 5 [K06484]
* KITLG (103238826): KIT ligand [K05461]
* CD24 (103240638): CD24 molecule [K06469]
* IL1R2 (103241146): interleukin 1 receptor type 2 [K04387]
* IL1R1 (103241149): interleukin 1 receptor type 1 [K04386]
* IL1B (103241278): interleukin 1 beta [K04519]
* IL1A (103241279): interleukin 1 alpha [K04383]
* CD8B (103241359): CD8b molecule [K06459]
* CD8A (103241361): CD8a molecule [K06458]
* MME (103241443): membrane metalloendopeptidase [K01389; EC 3.4.24.11]
* GP5 (103241942): glycoprotein V platelet [K06260]
* TFRC (103242011): transferrin receptor [K06503]
* GP1BA (103242552): glycoprotein Ib platelet alpha subunit [K06261]
* ITGA3 (103242953): integrin subunit alpha 3 [K06482]
* ITGB3 (103243277): integrin subunit beta 3 [K06493]
* ITGA2B (103243322): integrin subunit alpha 2b [K06476]
* CSF3 (103243524): colony stimulating factor 3 [K05423]
* CD7 (103243765): CD7 molecule [K06457]
* IL3 (103244501): interleukin 3 [K04736]
* CSF2 (103244503): colony stimulating factor 2 [K05427]
* IL5 (103244512): interleukin 5 [K05428]
* IL4 (103244520): interleukin 4 [K05430]
* CD14 (103244663): CD14 molecule [K04391]
* CSF1R (103244788): colony stimulating factor 1 receptor [K05090; EC 2.7.10.1]
* CD38 (103246326): CD38 molecule [K01242; EC 3.2.2.6, 2.4.99.20]
* EPO (103246719): erythropoietin [K05437]
* 103247136: HLA class II histocompatibility antigen, DP alpha 1 chain [K06752]
* 103247138: HLA class II histocompatibility antigen, DP beta 1 chain-like [K06752]
* 103247148: HLA class II histocompatibility antigen, DRB1-15 beta chain [K06752]
* FCGR1A (103247163): high affinity immunoglobulin gamma Fc receptor I [K06498]
* CSF2RA (103247514): colony stimulating factor 2 receptor alpha subunit [K05066]
* IL3RA (103247515): interleukin 3 receptor subunit alpha [K04737]
* 103247608: uncharacterized LOC103247608 [K06856]
* CD3E (103248584): CD3e molecule [K06451]
* CD3D (103248585): CD3d molecule [K06450]
* CD3G (103248587): CD3g molecule [K06452]
* FLT3 (103249072): fms related tyrosine kinase 3 [K05092; EC 2.7.10.1]
